One subsystem of EMBL GEMs Dokdonia donghaensis DSW 1, a genome-scale metabolic model of Dokdonia donghaensis DSW 1: 20 reactions and 21 genes.
The model file names no subsystems; reactions are grouped by the subsystem or pathway that their identifiers have in BiGG, VMH, KEGG or MetaCyc, so a group may be only a fragment of its pathway.

1. Acetylornithine transaminase, EC 2.6.1.11
   N2-Acetyl-L-ornithine + 2-Oxoglutarate <-> N-Acetyl-L-glutamate 5-semialdehyde + L-Glutamate  (cytosol)
   Genes: WP_035324583.1 or WP_035327379.1

2. N-acetyl-g-glutamyl-phosphate reductase, EC 1.2.1.38
   N-Acetyl-L-glutamate 5-semialdehyde + NADP+ + Phosphate <-> N-Acetyl-L-glutamyl 5-phosphate + H+ + NADPH  (cytosol)
   Genes: WP_035327377.1

3. N-acetylglutamate synthase, EC 2.3.1.1
   Acetyl-CoA + L-Glutamate -> N-Acetyl-L-glutamate + CoA + H+  (cytosol)

4. Acetylglutamate kinase, EC 2.7.2.8
   N-Acetyl-L-glutamate + ATP -> N-Acetyl-L-glutamyl 5-phosphate + ADP  (cytosol)
   Genes: WP_035327382.1

5. Aminopeptidase (pro-gly)
   H2O + L-Prolinylglycine -> Glycine + L-Proline  (cytosol)
   Genes: WP_035327501.1 or WP_035328104.1

6. Proline dehydrogenase, EC 1.5.99.8
   FAD + L-Proline -> 1-Pyrroline-5-carboxylate + FADH2 + H+  (cytosol)
   Genes: WP_035328462.1

7. 1-pyrroline-5-carboxylate dehydrogenase, EC 1.5.1.12
   1-Pyrroline-5-carboxylate + 2 H2O + NAD+ -> L-Glutamate + H+ + NADH  (cytosol)
   Genes: WP_035325665.1 or WP_035325854.1 or WP_035328462.1

8. Pyrroline-5-carboxylate reductase, EC 1.5.1.2
   1-Pyrroline-5-carboxylate + 2 H+ + NADPH -> NADP+ + L-Proline  (cytosol)
   Genes: WP_035327378.1

9. Carbamoyl-phosphate synthase (glutamine-hydrolysing), EC 6.3.5.5
   2 ATP + L-Glutamine + H2O + Bicarbonate -> 2 ADP + Carbamoyl phosphate + L-Glutamate + 2 H+ + Phosphate  (cytosol)
   Genes: WP_035324585.1 or WP_035327591.1 or (WP_035324585.1 and WP_035327591.1)

10. Ornithine carbamoyltransferase, EC 2.1.3.3
   Carbamoyl phosphate + Ornithine <-> L-Citrulline + H+ + Phosphate  (cytosol)
   Genes: WP_035327380.1

11. Argininosuccinate synthase, EC 6.3.4.5
   L-Aspartate + ATP + L-Citrulline -> AMP + N(omega)-(L-Arginino)succinate + H+ + Diphosphate  (cytosol)
   Genes: WP_035327375.1

12. Argininosuccinate lyase, EC 4.3.2.1
   N(omega)-(L-Arginino)succinate <-> L-Arginine + Fumarate  (cytosol)
   Genes: WP_035327385.1

13. Arginine decarboxylase, EC 4.1.1.19
   L-Arginine + H+ -> Agmatine + CO2  (cytosol)
   Genes: WP_052111672.1

14. Agmatinase, EC 3.5.3.11
   Agmatine + H2O -> Putrescine + Urea  (cytosol)
   Genes: WP_035324750.1

15. Putrescine Transaminase, EC 2.6.1.82
   2-Oxoglutarate + Putrescine -> 4-Aminobutanal + L-Glutamate  (cytosol)

16. Aminobutyraldehyde dehydrogenase, EC 1.2.1.3
   4-Aminobutanal + H2O + NAD+ -> 4-Aminobutanoate + 2 H+ + NADH  (cytosol)
   Genes: WP_035325169.1

17. 4-aminobutyrate transaminase, EC 2.6.1.19
   4-Aminobutanoate + 2-Oxoglutarate -> L-Glutamate + Succinic semialdehyde  (cytosol)
   Genes: WP_035327331.1

18. Succinate-semialdehyde dehydrogenase (NAD), EC 1.2.1.24
   H2O + NAD+ + Succinic semialdehyde -> 2 H+ + NADH + Succinate  (cytosol)
   Genes: WP_035324759.1

19. Succinate-semialdehyde dehydrogenase (NADP), EC 1.2.1.79
   H2O + NADP+ + Succinic semialdehyde -> 2 H+ + NADPH + Succinate  (cytosol)
   Genes: WP_035324759.1 or WP_035324955.1

20. Ornithine transaminase, EC 2.6.1.13
   2-Oxoglutarate + Ornithine -> L-Glutamate + L-Glutamate 5-semialdehyde  (cytosol)
   Genes: WP_035327379.1

Subsystem: Arginine and proline metabolism